# RNA processing > mRNA silencing > miRNA pathway > HYL1-interacting scaffold factor (CARP9)

Organism: Schrenkiella parvula
Source: MapMan bin assignment (PLAZA 5.0)

Genes assigned to this bin (1):
- Sp3g19330

Identifier: 16.9.2.4
Parent bin: RNA processing > mRNA silencing > miRNA pathway
